cinnamate esters biosynthesis

Organism: Marchantia polymorpha
Source: MpolymorphaCyc enzyme list, placed on PMN pathways by enzyme name (computationally predicted pathway/genome database)

Reactions in order:
1. UDP-α-D-glucose + trans-cinnamate => UDP + trans-cinnamoyl-β-D-glucoside (EC 2.4.1.177; CINNAMATE-GLUCOSYLTRANSFERASE-RXN)
   enzyme: trans-cinnamate glucosyltransferase, encoded by Mapoly0109s0002, Mapoly0056s0098, Mapoly0056s0100, Mapoly0047s0001

Genes (4): Mapoly0109s0002, Mapoly0056s0098, Mapoly0056s0100, Mapoly0047s0001

Identifier: PWY-5968
Pathway class: Cinnamate Biosynthesis
Evidence in the reference record: computational

Summary (from the reference record of this pathway):
Fragaria x ananassa fruits accumulate cinnamoyl glucose esters during fruit ripening. These esters may be the precursors of the extensive secondary metabolites that contribute to aroma and flavor of the fully ripe fruits. These glucosides either serves as storage compounds, activated intermediates or as bioactive defense compounds [PMID 17323078]. In Vanilla planifolia cultures, the induction of UDP-glc;trans cinnamic acid glucosyl-transferase happens after 24 hours after being elicited with kinetin [PMID 16668858]. trans-cinnamoyl-β-D-glucoside is an intermediate in the chlorogenic acid biosynthesis of Ipomoea batatas [PMID 6231280].
